Organism: Eucalyptus grandis
Source: MapMan bin assignment (PLAZA 5.0)

Genes assigned to this bin (2):
- Eucgr.H01192
- LOC104456814 (homeobox protein LUMINIDEPENDENS)

MapMan bin: RNA biosynthesis > transcriptional regulation > Homeobox  transcription factor superfamily > transcription factor (LD)
Identifier: 15.5.3.9
Parent bin: RNA biosynthesis > transcriptional regulation > Homeobox  transcription factor superfamily
